Glycogen biosynthesis in Penicillium subrubescens

Class: Glycan biosynthesis. Proteins placed by automatic annotation (unreviewed entries).

Member: glycogen(starch) synthase (EC 2.4.1.11). Genes: PENSUB_2103 (A0A1Q5UIR0)
  [(1->4)-alpha-D-glucosyl](n) + UDP-alpha-D-glucose = [(1->4)-alpha-D-glucosyl](n+1) + UDP + H(+) [RHEA:18549]
Other members. Genes: PENSUB_1985 (A0A1Q5UIH7), PENSUB_1715 (A0A1Q5UJJ1)
